# Thiamine metabolism - Dactylosporangium roseum
KEGG pathway dros00730
Organism: Dactylosporangium roseum (Prokaryotes > Bacteria > Actinomycetota > Dactylosporangium)
Derived from the reference map by orthology, which does not show that the pathway is active here.
Only part of this genome's gene assignments is listed here.
Class: Metabolism > Metabolism of cofactors and vitamins

Thiamine biosynthesis, archaea, AIR (+ NAD+) => TMP/TPP (module M00896, partly present):
1) Glycine + NAD+ => ADP-5-ethyl-4-methylthiazole-2-carboxylate. Reaction R12026.
2) ADP-5-ethyl-4-methylthiazole-2-carboxylate => 2-(2-Carboxy-4-methylthiazol-5-yl)ethyl phosphate. Reaction R10711.
3) New starting compound: Aminoimidazole ribotide => 4-Amino-2-methyl-5-(phosphooxymethyl)pyrimidine. Aminoimidazole ribotide + S-Adenosyl-L-methionine <=> 4-Amino-2-methyl-5-(phosphooxymethyl)pyrimidine + 5'-Deoxyadenosine + L-Methionine + Formate + CO (R03472, EC 4.1.99.17). Catalysed by phosphomethylpyrimidine synthase: thiC (Drose_29460).
4) 4-Amino-2-methyl-5-(phosphooxymethyl)pyrimidine => 4-Amino-5-hydroxymethyl-2-methylpyrimidine diphosphate. ATP + 4-Amino-2-methyl-5-(phosphooxymethyl)pyrimidine <=> ADP + 4-Amino-5-hydroxymethyl-2-methylpyrimidine diphosphate (R04509, EC 2.7.4.7). Catalysed by hydroxymethylpyrimidine/phosphomethylpyrimidine kinase: thiD (Drose_29465).
5) 4-Amino-5-hydroxymethyl-2-methylpyrimidine diphosphate + 2-(2-Carboxy-4-methylthiazol-5-yl)ethyl phosphate => Thiamin monophosphate. 4-Amino-5-hydroxymethyl-2-methylpyrimidine diphosphate + 2-(2-Carboxy-4-methylthiazol-5-yl)ethyl phosphate <=> Thiamin monophosphate + Diphosphate + CO2 (R10712, EC 2.5.1.3). Catalysed by thiamine-phosphate pyrophosphorylase: thiE (Drose_29490).
6) Thiamin monophosphate => Thiamin diphosphate. Reaction R00617.

Thiamine salvage pathway, HMP/HET => TMP (module M00899, partly present):
1) 5-(2-Hydroxyethyl)-4-methylthiazole => 4-Methyl-5-(2-phosphooxyethyl)thiazole. Reaction R04448.
2) New starting compound: 4-Amino-5-hydroxymethyl-2-methylpyrimidine => 4-Amino-2-methyl-5-(phosphooxymethyl)pyrimidine. ATP + 4-Amino-5-hydroxymethyl-2-methylpyrimidine <=> ADP + 4-Amino-2-methyl-5-(phosphooxymethyl)pyrimidine (R03471, EC 2.7.1.49). Catalysed by hydroxymethylpyrimidine/phosphomethylpyrimidine kinase: thiD.
3) 4-Amino-2-methyl-5-(phosphooxymethyl)pyrimidine => 4-Amino-5-hydroxymethyl-2-methylpyrimidine diphosphate. Reaction R04509 (thiD), as in step 4 of module M00896.
4) 4-Amino-5-hydroxymethyl-2-methylpyrimidine diphosphate + 4-Methyl-5-(2-phosphooxyethyl)thiazole => Thiamin monophosphate. 4-Amino-5-hydroxymethyl-2-methylpyrimidine diphosphate + 4-Methyl-5-(2-phosphooxyethyl)thiazole <=> Diphosphate + Thiamin monophosphate (R03223, EC 2.5.1.3). Catalysed by thiamine-phosphate pyrophosphorylase: thiE.

Further reactions:
Glycine => Iminoglycine. Glycine + Oxygen <=> Iminoglycine + Hydrogen peroxide (R07463, EC 1.4.3.19). Catalysed by glycine oxidase: thiO (Drose_29485).
Thiamin monophosphate => Thiamine. Thiamin monophosphate + H2O <=> Thiamine + Orthophosphate (R02135, EC 3.1.3.100). Catalysed by ribosome biogenesis GTPase / thiamine phosphate phosphatase: rsgA (Drose_05190), rsgA (Drose_09460), rsgA (Drose_36385).
Thiamin diphosphate => Thiamin monophosphate. Thiamin diphosphate + H2O <=> Thiamin monophosphate + Orthophosphate (R00615, EC 3.6.1.-). Catalysed by ribosome biogenesis GTPase / thiamine phosphate phosphatase: rsgA.
Thiamin diphosphate => Thiamin triphosphate. Thiamin diphosphate + ADP <=> Thiamin triphosphate + AMP (R11319, EC 2.7.4.3). Catalysed by adenylate kinase: Drose_19850.
D-Glyceraldehyde 3-phosphate + Pyruvate => 1-Deoxy-D-xylulose 5-phosphate. Pyruvate + D-Glyceraldehyde 3-phosphate <=> 1-Deoxy-D-xylulose 5-phosphate + CO2 (R05636, EC 2.2.1.7). Catalysed by 1-deoxy-D-xylulose-5-phosphate synthase: dxs (Drose_08930).
